Protein biosynthesis > ribosome biogenesis > rRNA biosynthesis > post-transcriptional rRNA modification > pseudouridylation > H/ACA small nucleolar ribonucleoprotein (snoRNP) rRNA pseudouridylation complex > core component Nop10
Zostera marina, MapMan bin assignment (PLAZA 5.0)

Identifier: 17.1.1.2.2.1.3
Parent bin: Protein biosynthesis > ribosome biogenesis > rRNA biosynthesis > post-transcriptional rRNA modification > pseudouridylation > H/ACA small nucleolar ribonucleoprotein (snoRNP) rRNA pseudouridylation complex

Genes assigned to this bin (1):
- Zosma03g14970
